Glutamine synthetase (Glul, UniProt P15105)

Organism: Mus musculus
EC: 6.3.1.2; 4.1.1.15
Copies in the complex: 10

Reactions catalysed
Adenosine triphosphate + L-Glutamic acid + Ammonia => Adenosine diphosphate + Phosphate + L-Glutamine

Function
Essential for proliferation of fetal skin fibroblasts. This enzyme has 2 functions: it catalyzes the production of glutamine and 4-aminobutanoate (gamma-aminobutyric acid, GABA), the latter in a pyridoxal phosphate-independent manner (By similarity).